Gut microbiome atlas model msp_0339: Biotin metabolism
Organism: unclassified Prevotella (metagenomic species pangenome msp_0339)
3 reactions.
The model file names no subsystems; reactions are grouped by the subsystem or pathway that their identifiers have in BiGG, VMH, KEGG or MetaCyc, so a group may be only a fragment of its pathway.

1. Biotin:CoA ligase (AMP-forming) (rxn00792), EC 6.2.1.11, 6.3.4.9, 6.3.4.10, 6.3.4.11, 6.3.4.15
   PPi + Biotinyl-5-AMP -> ATP + H+ + BIOT  (cytosol)

2. 6-Carboxyhexanoyl-CoA:L-alanine C-carboxyhexanoyltransferase (rxn02297), EC 2.3.1.47
   L-Alanine + H+ + Pimeloyl-CoA -> CoA + CO2 + 8-Amino-7-oxononanoate  (cytosol)

3. Biotinyl-5'-AMP:apo-[carboxylase] ligase (AMP-forming) (rxn06864), EC 6.3.4.9, 6.3.4.10, 6.3.4.11, 6.3.4.15
   Biotinyl-5-AMP + Apo-[carboxylase] -> AMP + Holo-[carboxylase]  (cytosol)